A KEGG organism pathway
Organism: Streptococcus equi subsp. zooepidemicus H70 (Prokaryotes > Bacteria > Bacilli > Streptococcus)
Genes are placed on KEGG's reference pathway by orthology. The organism may not use every step.

## Reaction sequence 1
1) Pyruvate + Thiamin diphosphate => 2-(alpha-Hydroxyethyl)thiamine diphosphate. Pyruvate + Thiamin diphosphate <=> 2-(alpha-Hydroxyethyl)thiamine diphosphate + CO2 (R00014, EC 1.2.4.1). Catalysed by pyruvate dehydrogenase E1 component subunit alpha: SZO_07390; pyruvate dehydrogenase E1 component subunit beta: SZO_07400.
2) 2-(alpha-Hydroxyethyl)thiamine diphosphate + Enzyme N6-(lipoyl)lysine <=> [Dihydrolipoyllysine-residue acetyltransferase] S-acetyldihydrolipoyllysine + Thiamin diphosphate (R03270, EC 1.2.4.1). Catalysed by pyruvate dehydrogenase E1 component subunit alpha: SZO_07390; pyruvate dehydrogenase E1 component subunit beta: SZO_07400.
3) [Dihydrolipoyllysine-residue acetyltransferase] S-acetyldihydrolipoyllysine => Acetyl-CoA + Enzyme N6-(dihydrolipoyl)lysine. Acetyl-CoA + Enzyme N6-(dihydrolipoyl)lysine <=> CoA + [Dihydrolipoyllysine-residue acetyltransferase] S-acetyldihydrolipoyllysine (R02569, EC 2.3.1.12). Catalysed by pyruvate dehydrogenase E2 component (dihydrolipoyllysine-residue acetyltransferase): SZO_07410.
  Alternative to steps 1-3: Pyruvate => Acetyl-CoA. Pyruvate + CoA + NAD+ <=> Acetyl-CoA + CO2 + NADH + H+ (R00209, EC 1.2.1.104). Catalysed by pyruvate dehydrogenase E1 component subunit alpha: SZO_07390; pyruvate dehydrogenase E1 component subunit beta: SZO_07400; dihydrolipoyl dehydrogenase: SZO_07420; pyruvate dehydrogenase E2 component (dihydrolipoyllysine-residue acetyltransferase): SZO_07410.
4) Enzyme N6-(dihydrolipoyl)lysine <=> Enzyme N6-(lipoyl)lysine. Enzyme N6-(dihydrolipoyl)lysine + NAD+ <=> Enzyme N6-(lipoyl)lysine + NADH + H+ (R07618, EC 1.8.1.4). Catalysed by dihydrolipoyl dehydrogenase: SZO_07420.

## Further reactions
  Dihydrolipoylprotein <=> Lipoylprotein. Dihydrolipoylprotein + NAD+ <=> Lipoylprotein + NADH + H+ (R03815, EC 1.8.1.4). Catalysed by dihydrolipoyl dehydrogenase: SZO_07420.
  (R)-Lipoate => Lipoyl-AMP. ATP + (R)-Lipoate <=> Diphosphate + Lipoyl-AMP (R07770, EC 6.3.1.20). Catalysed by lipoate---protein ligase: SZO_07430.
  Octanoic acid => [Lipoyl-carrier protein E2]-N6-octanoyl-L-lysine. ATP + Octanoic acid + Lipoyl-carrier protein E2 <=> [Lipoyl-carrier protein E2]-N6-octanoyl-L-lysine + AMP + Diphosphate (R12429, EC 6.3.1.20). Catalysed by lipoate---protein ligase: SZO_07430.
  (R)-Lipoate => Lipoylprotein. ATP + (R)-Lipoate + Glycine cleavage system H <=> Lipoylprotein + AMP + Diphosphate (R12433, EC 6.3.1.20). Catalysed by lipoate---protein ligase: SZO_07430.
  Dihydrolipoate => Dihydrolipoyl-AMP. ATP + Dihydrolipoate <=> Dihydrolipoyl-AMP + Diphosphate (R12434). Catalysed by lipoate---protein ligase: SZO_07430.
  (R)-Lipoate => Enzyme N6-(lipoyl)lysine. ATP + (R)-Lipoate + Lipoyl-carrier protein E2 <=> Enzyme N6-(lipoyl)lysine + AMP + Diphosphate (R12449, EC 6.3.1.20). Catalysed by lipoate---protein ligase: SZO_07430.

## Compounds on the reference map, across all species
CO2; Ammonia; Pyruvate; Acetyl-CoA; 2-Oxoglutarate; Glycine; Thiamin diphosphate; Succinyl-CoA; Tetrahydrofolate; 3-Methyl-2-oxobutanoic acid; 5,10-Methylenetetrahydrofolate; 4-Methyl-2-oxopentanoate; 2-Oxoadipate; Glutaryl-CoA; 2-Methylpropanoyl-CoA; (S)-3-Methyl-2-oxopentanoic acid; [Protein]-S8-aminomethyldihydrolipoyllysine; Octanoyl-CoA; Lipoylprotein; Dihydrolipoate; 3-Methylbutanoyl-CoA; Dihydrolipoylprotein; 2-(alpha-Hydroxyethyl)thiamine diphosphate; 3-Carboxy-1-hydroxypropyl-ThPP; Octanoyl-[acp]; [Dihydrolipoyllysine-residue succinyltransferase] S-glutaryldihydrolipoyllysine; Octanoic acid; Enzyme N6-(lipoyl)lysine; Enzyme N6-(dihydrolipoyl)lysine; 3-Methyl-1-hydroxybutyl-ThPP; [Dihydrolipoyllysine-residue (2-methylpropanoyl)transferase] S-(3-methylbutanoyl)dihydrolipoyllysine; 2-Methyl-1-hydroxypropyl-ThPP; [Dihydrolipoyllysine-residue (2-methylpropanoyl)transferase] S-(2-methylpropanoyl)dihydrolipoyllysine; 2-Methyl-1-hydroxybutyl-ThPP; [Dihydrolipoyllysine-residue (2-methylpropanoyl)transferase] S-(2-methylbutanoyl)dihydrolipoyllysine; (S)-2-Methylbutanoyl-CoA; Lipoyl-AMP; (R)-Lipoate; [Dihydrolipoyllysine-residue succinyltransferase] S-succinyldihydrolipoyllysine; [Dihydrolipoyllysine-residue acetyltransferase] S-acetyldihydrolipoyllysine; [Glycine cleavage system H]-N6-octanoyl-L-lysine; [Lipoyl-carrier protein E2]-N6-octanoyl-L-lysine; Dihydrolipoyl-AMP; 4-Carboxy-1-hydroxybutyryl-ThPP

The pathway described above: Lipoic acid metabolism - Streptococcus equi subsp. zooepidemicus H70
KEGG pathway seq00785
Class: Metabolism > Metabolism of cofactors and vitamins

## Modules complete in this genome
  Pyruvate oxidation, pyruvate => acetyl-CoA (M00307)

## Related pathways
  Citrate cycle (TCA cycle); Fatty acid biosynthesis; Glycine, serine and threonine metabolism; Valine, leucine and isoleucine degradation; Lysine degradation; Pyruvate metabolism
